MapMan bin: Protein modification > glycosylation > N-linked glycosylation > complex N-glycan maturation > N-acetylglucosamine transferase (GnT-I)
Species: Elaeis guineensis
Database: MapMan bin assignment (PLAZA 5.0)
Identifier: 18.1.1.6.5
Parent bin: Protein modification > glycosylation > N-linked glycosylation > complex N-glycan maturation

Genes assigned to this bin (3):
- p5.00_sc00014_p0217
- p5.00_sc00017_p0009
- p5.00_sc00133_p0001
